# DNA replication - Erwinia pyrifoliae DSM 12163
KEGG pathway epr03030
Organism: Erwinia pyrifoliae DSM 12163 (Prokaryotes > Bacteria > Enterobacteria > Erwinia)
Genes are placed on KEGG's reference pathway by orthology. The organism may not use every step.
Class: Genetic Information Processing > Replication and repair

A complex network of interacting proteins and enzymes is required for DNA replication. Generally, DNA replication follows a multistep enzymatic pathway. At the DNA replication fork, a DNA helicase (DnaB or MCM complex) precedes the DNA synthetic machinery and unwinds the duplex parental DNA in cooperation with the SSB or RPA. On the leading strand, replication occurs continuously in a 5 to 3 direction, whereas on the lagging strand, DNA replication occurs discontinuously by synthesis and joining of short Okazaki fragments. In prokaryotes, the leading strand replication apparatus consists of a DNA polymerase (pol III core), a sliding clamp (beta), and a clamp loader (gamma delta complex). The DNA primase (DnaG) is needed to form RNA primers. Normally, during replication of the lagging-strand DNA template, an RNA primer is removed either by an RNase H or by the 5 to 3 exonuclease activity of DNA pol I, and the DNA ligase joins the Okazaki fragments. In eukaryotes, three DNA polymerases (alpha, delta, and epsilon) have been identified. DNA primase forms a permanent complex with DNA polymerase alpha. PCNA and RFC function as a clamp and a clamp loader. FEN 1 and RNase H1 remove the RNA from the Okazaki fragments and DNA ligase I joins the DNA.

Genes:
* holE (EPYR_01702): DNA polymerase III, theta subunit [K02345; EC 2.7.7.7]
* dnaQ (EPYR_02996): DNA polymerase III epsilon subunit [K02342; EC 2.7.7.7]
* dnaE (EPYR_00933): DNA polymerase III alpha subunit [K02337; EC 2.7.7.7]
* dnaX (EPYR_02808): DNA polymerase III, tau and gamma subunits [K02343; EC 2.7.7.7]
* holB (EPYR_02305): DNA polymerase III, delta' subunit [K02341; EC 2.7.7.7]
* holA (EPYR_02688): holA [K02340; EC 2.7.7.7]
* holC (EPYR_00400): DNA polymerase III chi subunit, HolC [K02339; EC 2.7.7.7]
* dnaN (EPYR_03954): DNA polymerase III, beta-subunit [K02338; EC 2.7.7.7]
* dnaB (EPYR_03569): DNA helicase, DnaB type [K02314; EC 5.6.2.3]
* dnaG (EPYR_00438): DNA primase [K02316; EC 2.7.7.101]
* ssb (EPYR_03285): Single-stranded DNA-binding protein (Helix-destabilizing protein) [K03111]
* ssb (EPYR_03545): Single-stranded DNA-binding protein (Helix-destabilizing protein) [K03111]
* rnhA (EPYR_02997): Polynucleotidyl transferase, Ribonuclease H [K03469; EC 3.1.26.4]
* rnhB (EPYR_00932): rnhB [K03470; EC 3.1.26.4]
* polA (EPYR_00024): DNA polymerase I [K02335; EC 2.7.7.7]
* ligB (EPYR_00047): putative NAD-dependent DNA ligase [K01972; EC 6.5.1.2]
* lig (EPYR_01224): DNA ligase [K01972; EC 6.5.1.2]
